L-methionine biosynthesis via de novo pathway in Lachnellula willkommii

Class: Amino-acid biosynthesis. Proteins placed by automatic annotation (unreviewed entries).

Sub-pathway: L-homoserine from L-aspartate
Step 2 of 3: aspartate-semialdehyde dehydrogenase (EC 1.2.1.11). Genes: LAWI1_G000075 (A0A559MND9)
  L-aspartate 4-semialdehyde + phosphate + NADP(+) = 4-phospho-L-aspartate + NADPH + H(+) [RHEA:24284]
Step 3 of 3: homoserine dehydrogenase (EC 1.1.1.3). Genes: LAWI1_G001438 (A0A559MJZ2)
  L-homoserine + NADP(+) = L-aspartate 4-semialdehyde + NADPH + H(+) [RHEA:15761]

Not placed at a step:
Other members. Genes: met26 (LAWI1_G001012, A0A559MM64)
